Pathway: Nicotinate and nicotinamide metabolism - Vulcanisaeta moutnovskia
KEGG pathway vmo00760
Organism: Vulcanisaeta moutnovskia (Prokaryotes > Archaea > Thermoproteota > Vulcanisaeta)
Projected from a reference pathway through KEGG orthologs, so not all of it need apply to this organism.
Class: Metabolism > Metabolism of cofactors and vitamins

Reactions:
- Nicotinate D-ribonucleotide <=> Deamino-NAD+. ATP + Nicotinate D-ribonucleotide <=> Diphosphate + Deamino-NAD+ (R03005, EC 2.7.7.1). Catalysed by nicotinamide-nucleotide adenylyltransferase: VMUT_0281, VMUT_1690.
- Deamino-NAD+ => NAD+. ATP + Deamino-NAD+ + Ammonia <=> AMP + Diphosphate + NAD+ (R00189, EC 6.3.1.5). Catalysed by NAD+ synthase: VMUT_0432.
- Nicotinate D-ribonucleotide <=> Nicotinate. Nicotinate D-ribonucleotide + Diphosphate + ADP + Orthophosphate <=> Nicotinate + 5-Phospho-alpha-D-ribose 1-diphosphate + ATP + H2O + H+ (R01724, EC 6.3.4.21). Catalysed by nicotinate phosphoribosyltransferase: VMUT_0879.
- Nicotinate D-ribonucleotide => Nicotinate D-ribonucleoside. Nicotinate D-ribonucleotide + H2O <=> Nicotinate D-ribonucleoside + Orthophosphate (R03346, EC 3.1.3.5). Catalysed by 5'/3'-nucleotidase: VMUT_2112.
- Nicotinamide D-ribonucleotide <=> NAD+. ATP + Nicotinamide D-ribonucleotide <=> Diphosphate + NAD+ (R00137, EC 2.7.7.1). Catalysed by nicotinamide-nucleotide adenylyltransferase: VMUT_0281, VMUT_1690.
- NAD+ => NADP+. ATP + NAD+ <=> ADP + NADP+ (R00104, EC 2.7.1.23). Catalysed by NAD+ kinase: VMUT_1213, VMUT_2097.
- NAD+ => Nicotinamide. NAD+ + Histone N6-acetyl-L-lysine + H2O <=> Nicotinamide + Histone-L-lysine + O-Acetyl-ADP-ribose + H+ (R10633, EC 2.3.1.286). Catalysed by NAD-dependent protein deacetylase/lipoamidase: VMUT_1854.
- NAD+ => Nicotinamide. NAD+ + Protein N6-acetyl-L-lysine + H2O <=> Nicotinamide + Protein lysine + O-Acetyl-ADP-ribose + H+ (R10634, EC 2.3.1.286). Catalysed by NAD-dependent protein deacetylase/lipoamidase: VMUT_1854.
- Nicotinamide D-ribonucleotide => Nicotinamide-beta-riboside. Nicotinamide D-ribonucleotide + H2O <=> Nicotinamide-beta-riboside + Orthophosphate (R02323, EC 3.1.3.5). Catalysed by 5'/3'-nucleotidase: VMUT_2112.
